Purine nucleoside salvage in Alsobacter soli

Class: Purine metabolism. Proteins placed by automatic annotation (unreviewed entries).

Other members. Genes: SLNSH_05415 (A0A2T1HX94)
